EMBL GEMs Nissabacter archeti 2134: Transport, Inner Membrane (part 1 of 2)
Organism: Nissabacter archeti 2134
289 reactions and 233 genes.
The model file names no subsystems; reactions are grouped by the subsystem or pathway that their identifiers have in BiGG, VMH, KEGG or MetaCyc, so a group may be only a fragment of its pathway.

1. 1,2 diacylglycerol transport via flipping (periplasm to cytoplasm, n-C16:1)
   1,2-Diacyl-sn-glycerol (dihexadec-9-enoyl, n-C16:1) [periplasm] -> 1,2-Diacyl-sn-glycerol (dihexadec-9-enoyl, n-C16:1) [cytosol]

2. 1,2 diacylglycerol transport via flipping (periplasm to cytoplasm, n-C18:1)
   1,2-Diacyl-sn-glycerol (dioctadec-11-enoyl, n-C18:1) [periplasm] -> 1,2-Diacyl-sn-glycerol (dioctadec-11-enoyl, n-C18:1) [cytosol]

3. (R)-Propane-1,2-diol facilitated transport (periplasm)
   (R)-Propane-1,2-diol [periplasm] <-> (R)-Propane-1,2-diol [cytosol]

4. (S)-Propane-1,2-diol facilitated transport (periplasm)
   (S)-Propane-1,2-diol [periplasm] <-> (S)-Propane-1,2-diol [cytosol]

5. 1,4-alpha-D-glucan transport via ABC system (periplasm)
   ATP [cytosol] + H2O [cytosol] + 1,4-alpha-D-glucan [periplasm] -> 1,4-alpha-D-glucan [cytosol] + ADP [cytosol] + H+ [cytosol] + Phosphate [cytosol]
   Genes: WP_072932921.1 and WP_072932924.1 and WP_072932926.1 and WP_072932929.1

6. 2-Acyl-sn-glycero-3-phosphatidate (n-C12:0) transporter via facilitated diffusion (periplasm)
   2-dodecanoyl-sn-glycerol 3-phosphate [periplasm] -> 2-dodecanoyl-sn-glycerol 3-phosphate [cytosol]
   Genes: WP_072932594.1

7. 2-Acyl-sn-glycero-3-phosphatidate (n-C14:0) transporter via facilitated diffusion (periplasm)
   2-tetradecanoyl-sn-glycerol 3-phosphate [periplasm] -> 2-tetradecanoyl-sn-glycerol 3-phosphate [cytosol]
   Genes: WP_072932594.1

8. 2-Acyl-sn-glycero-3-phosphatidate (n-C14:1) transporter via facilitated diffusion (periplasm)
   2-tetradec-7-enoyl-sn-glycerol 3-phosphate [periplasm] -> 2-tetradec-7-enoyl-sn-glycerol 3-phosphate [cytosol]
   Genes: WP_072932594.1

9. 2-Acyl-sn-glycero-3-phosphatidate (n-C16:0) transporter via facilitated diffusion (periplasm)
   2-hexadecanoyl-sn-glycerol 3-phosphate [periplasm] -> 2-hexadecanoyl-sn-glycerol 3-phosphate [cytosol]
   Genes: WP_072932594.1

10. 2-Acyl-sn-glycero-3-phosphatidate (n-C16:1) transporter via facilitated diffusion (periplasm)
   2-hexadec-9-enoyl-sn-glycerol 3-phosphate [periplasm] -> 2-hexadec-9-enoyl-sn-glycerol 3-phosphate [cytosol]
   Genes: WP_072932594.1

11. 2-Acyl-sn-glycero-3-phosphatidate (n-C18:0) transporter via facilitated diffusion (periplasm)
   2-octadecanoyl-sn-glycerol 3-phosphate [periplasm] -> 2-octadecanoyl-sn-glycerol 3-phosphate [cytosol]
   Genes: WP_072932594.1

12. 2-Acyl-sn-glycero-3-phosphatidate (n-C18:1) transporter via facilitated diffusion (periplasm)
   2-octadec-11-enoyl-sn-glycerol 3-phosphate [periplasm] -> 2-octadec-11-enoyl-sn-glycerol 3-phosphate [cytosol]
   Genes: WP_072932594.1

13. 2-Acyl-sn-glycero-3-phosphoethanolamine (n-C12:0) transporter via facilitated diffusion (periplasm)
   2-Acyl-sn-glycero-3-phosphoethanolamine (n-C12:0) [periplasm] -> 2-Acyl-sn-glycero-3-phosphoethanolamine (n-C12:0) [cytosol]
   Genes: WP_072932594.1

14. 2-Acyl-sn-glycero-3-phosphoethanolamine (n-C14:0) transporter via facilitated diffusion (periplasm)
   2-Acyl-sn-glycero-3-phosphoethanolamine (n-C14:0) [periplasm] -> 2-Acyl-sn-glycero-3-phosphoethanolamine (n-C14:0) [cytosol]
   Genes: WP_072932594.1

15. 2-Acyl-sn-glycero-3-phosphoethanolamine (n-C14:1) transporter via facilitated diffusion (periplasm)
   2-Acyl-sn-glycero-3-phosphoethanolamine (n-C14:1) [periplasm] -> 2-Acyl-sn-glycero-3-phosphoethanolamine (n-C14:1) [cytosol]
   Genes: WP_072932594.1

16. 2-Acyl-sn-glycero-3-phosphoethanolamine (n-C16:0) transporter via facilitated diffusion (periplasm)
   2-Acyl-sn-glycero-3-phosphoethanolamine (n-C16:0) [periplasm] -> 2-Acyl-sn-glycero-3-phosphoethanolamine (n-C16:0) [cytosol]
   Genes: WP_072932594.1

17. 2-Acyl-sn-glycero-3-phosphoethanolamine (n-C16:1) transporter via facilitated diffusion (periplasm)
   2-Acyl-sn-glycero-3-phosphoethanolamine (n-C16:1) [periplasm] -> 2-Acyl-sn-glycero-3-phosphoethanolamine (n-C16:1) [cytosol]
   Genes: WP_072932594.1

18. 2-Acyl-sn-glycero-3-phosphoethanolamine (n-C18:0) transporter via facilitated diffusion (periplasm)
   2-Acyl-sn-glycero-3-phosphoethanolamine (n-C18:0) [periplasm] -> 2-Acyl-sn-glycero-3-phosphoethanolamine (n-C18:0) [cytosol]
   Genes: WP_072932594.1

19. 2-Acyl-sn-glycero-3-phosphoethanolamine (n-C18:1) transporter via facilitated diffusion (periplasm)
   2-Acyl-sn-glycero-3-phosphoethanolamine (n-C18:1) [periplasm] -> 2-Acyl-sn-glycero-3-phosphoethanolamine (n-C18:1) [cytosol]
   Genes: WP_072932594.1

20. 2-Acyl-sn-glycero-3-phosphoglycerol (n-C12:0) transporter via facilitated diffusion (periplasm)
   2-Acyl-sn-glycero-3-phosphoglycerol (n-C12:0) [periplasm] -> 2-Acyl-sn-glycero-3-phosphoglycerol (n-C12:0) [cytosol]
   Genes: WP_072932594.1

21. 2-Acyl-sn-glycero-3-phosphoglycerol (n-C14:0) transporter via facilitated diffusion (periplasm)
   2-Acyl-sn-glycero-3-phosphoglycerol (n-C14:0) [periplasm] -> 2-Acyl-sn-glycero-3-phosphoglycerol (n-C14:0) [cytosol]
   Genes: WP_072932594.1

22. 2-Acyl-sn-glycero-3-phosphoglycerol (n-C14:1) transporter via facilitated diffusion (periplasm)
   2-Acyl-sn-glycero-3-phosphoglycerol (n-C14:1) [periplasm] -> 2-Acyl-sn-glycero-3-phosphoglycerol (n-C14:1) [cytosol]
   Genes: WP_072932594.1

23. 2-Acyl-sn-glycero-3-phosphoglycerol (n-C16:0) transporter via facilitated diffusion (periplasm)
   2-Acyl-sn-glycero-3-phosphoglycerol (n-C16:0) [periplasm] -> 2-Acyl-sn-glycero-3-phosphoglycerol (n-C16:0) [cytosol]
   Genes: WP_072932594.1

24. 2-Acyl-sn-glycero-3-phosphoglycerol (n-C16:1) transporter via facilitated diffusion (periplasm)
   2-Acyl-sn-glycero-3-phosphoglycerol (n-C16:1) [periplasm] -> 2-Acyl-sn-glycero-3-phosphoglycerol (n-C16:1) [cytosol]
   Genes: WP_072932594.1

25. 2-Acyl-sn-glycero-3-phosphoglycerol (n-C18:0) transporter via facilitated diffusion (periplasm)
   2-Acyl-sn-glycero-3-phosphoglycerol (n-C18:0) [periplasm] -> 2-Acyl-sn-glycero-3-phosphoglycerol (n-C18:0) [cytosol]
   Genes: WP_072932594.1

26. 2-Acyl-sn-glycero-3-phosphoglycerol (n-C18:1) transporter via facilitated diffusion (periplasm)
   2-Acyl-sn-glycero-3-phosphoglycerol (n-C18:1) [periplasm] -> 2-Acyl-sn-glycero-3-phosphoglycerol (n-C18:1) [cytosol]
   Genes: WP_072932594.1

27. 2DHGLCNkt tpp
   H+ [periplasm] + 2-Dehydro-D-gluconate [periplasm] -> H+ [cytosol] + 2-Dehydro-D-gluconate [cytosol]
   Genes: WP_072927783.1

28. 3,4DHBZ1t LPAREN pp RPAREN
   H+ [periplasm] + 3,4-Dihydroxybenzoate [periplasm] <-> H+ [cytosol] + 3,4-Dihydroxybenzoate [cytosol]
   Genes: WP_072927225.1

29. 3-hydroxypropionate transport via proton symport (periplasm)
   3-Hydroxypropanoate [cytosol] + H+ [cytosol] -> 3-Hydroxypropanoate [periplasm] + H+ [periplasm]

30. 3OXOADPt LPAREN pp RPAREN
   H+ [periplasm] + 3-Oxoadipate [periplasm] <-> H+ [cytosol] + 3-Oxoadipate [cytosol]
   Genes: WP_072926831.1

31. 4 hydroxyphenylacetate transport in via proton symport periplasm
   H+ [periplasm] + 4-Hydroxyphenylacetate [periplasm] -> H+ [cytosol] + 4-Hydroxyphenylacetate [cytosol]
   Genes: WP_072928219.1 or WP_072929729.1

32. 5-Dehydro-D-gluconate transport via proton symport, reversible (periplasm)
   5-Dehydro-D-gluconate [periplasm] + H+ [periplasm] <-> 5-Dehydro-D-gluconate [cytosol] + H+ [cytosol]

33. 4-aminobutyrate transport in via proton symport (periplasm)
   4-Aminobutanoate [periplasm] + H+ [periplasm] -> 4-Aminobutanoate [cytosol] + H+ [cytosol]
   Genes: WP_072932993.1

34. Acetoacetate transport via proton symport  (periplasm)
   Acetoacetate [periplasm] + H+ [periplasm] <-> Acetoacetate [cytosol] + H+ [cytosol]

35. Acetaldehyde reversible transport (periplasm)
   Acetaldehyde [periplasm] <-> Acetaldehyde [cytosol]
   Genes: none (spontaneous)

36. N-Acetyl-D-glucosamine transport via PEP:Pyr PTS  (periplasm)
   Phosphoenolpyruvate [cytosol] + N-Acetyl-D-glucosamine [periplasm] -> N-Acetyl-D-glucosamine 6-phosphate [cytosol] + Pyruvate [cytosol]
   Genes: (WP_072925383.1 and WP_072933119.1 and WP_072933123.1) or (WP_072926890.1 and WP_072933121.1 and WP_072933123.1) or (WP_072925383.1 and WP_072933119.1 and WP_072933121.1 and WP_072933123.1)

37. N-acetyl-D-mannosamine transport via PTS  (periplasm)
   Phosphoenolpyruvate [cytosol] + N-Acetyl-D-mannosamine [periplasm] -> N-Acetyl-D-mannosamine 6-phosphate [cytosol] + Pyruvate [cytosol]
   Genes: (WP_072925237.1 and WP_072925241.1 and WP_072925243.1 and WP_072933123.1) or (WP_072925237.1 and WP_072925241.1 and WP_072925243.1 and WP_072933121.1 and WP_072933123.1)

38. N-acetylmuramate transport via PEP:Pyr PTS (periplasm)
   Phosphoenolpyruvate [cytosol] + N-Acetylmuramate [periplasm] -> N-acetylmuramate 6-phosphate [cytosol] + Pyruvate [cytosol]

39. O-Acetyl-L-serine export via facilitated transport
   O-Acetyl-L-serine [cytosol] -> O-Acetyl-L-serine [periplasm]
   Genes: WP_072928743.1

40. Na+/Acetate symport (periplasm)
   Acetate [periplasm] + Sodium [periplasm] <-> Acetate [cytosol] + Sodium [cytosol]
   Genes: WP_072926939.1

41. Adenine transport via proton symport (reversible) (periplasm)
   Adenine [periplasm] + H+ [periplasm] <-> Adenine [cytosol] + H+ [cytosol]
   Genes: WP_072927821.1 or WP_072931486.1 or WP_072933355.1

42. Adenosine transport in via proton symport (periplasm)
   Adenosine [periplasm] + H+ [periplasm] <-> Adenosine [cytosol] + H+ [cytosol]
   Genes: WP_072928413.1 or WP_072933146.1

43. 2-oxoglutarate reversible transport via symport (periplasm)
   2-Oxoglutarate [periplasm] + H+ [periplasm] <-> 2-Oxoglutarate [cytosol] + H+ [cytosol]
   Genes: WP_072926831.1

44. D-alanyl-D-alanine (DalaDala) transport via ABC system (periplasm)
   ATP [cytosol] + H2O [cytosol] + D-Alanyl-D-alanine [periplasm] -> ADP [cytosol] + D-Alanyl-D-alanine [cytosol] + H+ [cytosol] + Phosphate [cytosol]
   Genes: (WP_072927662.1 and WP_072927664.1 and WP_072927665.1 and WP_072927667.1 and WP_072927669.1) or (WP_072928056.1 and WP_072928057.1 and WP_072928059.1 and WP_072928061.1 and WP_072928062.1) or (WP_072928056.1 and WP_072928057.1 and WP_072928059.1 and WP_072928061.1 and WP_072932980.1)

45. L-alanine transport in via proton symport (periplasm)
   L-Alanine [periplasm] + H+ [periplasm] -> L-Alanine [cytosol] + H+ [cytosol]
   Genes: WP_072925603.1 or WP_072931288.1

46. L-alanine transport in via sodium symport (periplasm)
   L-Alanine [periplasm] + Sodium [periplasm] -> L-Alanine [cytosol] + Sodium [cytosol]
   Genes: WP_072928668.1

47. Allantoin transport in via proton symport (periplasm)
   Allantoin [periplasm] + H+ [periplasm] <-> Allantoin [cytosol] + H+ [cytosol]
   Genes: WP_072930096.1

48. Arbutin transport via PEP:Pyr PTS (periplasm)
   Phosphoenolpyruvate [cytosol] + Arbutin [periplasm] -> Arbutin 6-phosphate [cytosol] + Pyruvate [cytosol]
   Genes: WP_072930615.1 and WP_072933121.1 and WP_072933123.1

49. L-ascorbate transport via PEP:Pyr PTS (periplasm)
   Phosphoenolpyruvate [cytosol] + L-Ascorbate [periplasm] -> L-ascorbate-6-phosphate [cytosol] + Pyruvate [cytosol]
   Genes: WP_072927511.1 and WP_072927513.1 and WP_072927515.1 and WP_072933121.1 and WP_072933123.1

50. L-asparagine reversible transport via proton symport (periplasm)
   L-Asparagine [periplasm] + H+ [periplasm] <-> L-Asparagine [cytosol] + H+ [cytosol]
   Genes: WP_072928400.1

51. Arsenite efflux via ATP hydrolysis (periplasm), EC 3.6.3.16
   Arsenite [cytosol] + ATP [cytosol] + H2O [cytosol] -> ADP [cytosol] + H+ [cytosol] + Phosphate [cytosol] + Arsenite [periplasm]
   Genes: WP_006785992.1

52. Arsenate reversible transport via symport (periplasm)
   H+ [periplasm] + Arsenate [periplasm] <-> Arsenate [cytosol] + H+ [cytosol]

53. L-aspartate transport via ABC system (periplasm), EC 3.6.3.21
   ATP [cytosol] + H2O [cytosol] + L-Aspartate [periplasm] -> ADP [cytosol] + L-Aspartate [cytosol] + H+ [cytosol] + Phosphate [cytosol]
   Genes: (WP_072926315.1 and WP_072926317.1 and WP_072926318.1 and WP_072926320.1) or (WP_072933374.1 and WP_072933376.1 and WP_072933378.1 and WP_072933380.1)

54. Aspartate transport via proton symport (2 H) (periplasm)
   L-Aspartate [periplasm] + 2 H+ [periplasm] -> L-Aspartate [cytosol] + 2 H+ [cytosol]
   Genes: WP_072927902.1

55. L-asparate transport via proton symport (3 H) (periplasm)
   L-Aspartate [periplasm] + 3 H+ [periplasm] -> L-Aspartate [cytosol] + 3 H+ [cytosol]
   Genes: WP_072926975.1

56. L-aspartate transport in via proton symport (periplasm)
   L-Aspartate [periplasm] + H+ [periplasm] -> L-Aspartate [cytosol] + H+ [cytosol]
   Genes: WP_072926944.1

57. Beta-alanine transport in via proton symport (periplasm)
   Beta-Alanine [periplasm] + H+ [periplasm] -> Beta-Alanine [cytosol] + H+ [cytosol]
   Genes: WP_072925603.1 or WP_072931288.1

58. Butanesulfonate transport via ABC system (periplasm)
   ATP [cytosol] + H2O [cytosol] + Butanesulfonate [periplasm] -> ADP [cytosol] + Butanesulfonate [cytosol] + H+ [cytosol] + Phosphate [cytosol]
   Genes: WP_072925719.1 and WP_072925721.1 and WP_079205146.1

59. Calcium transport via ABC system (periplasm), EC 3.6.3.8
   ATP [cytosol] + H2O [cytosol] + Calcium [periplasm] -> ADP [cytosol] + Calcium [cytosol] + H+ [cytosol] + Phosphate [cytosol]
   Genes: WP_072928652.1

60. Catechol transport via diffusion   periplasm
   Catechol [periplasm] <-> Catechol [cytosol]

61. Cellobiose transport via PEPPyr PTS
   Phosphoenolpyruvate [cytosol] + Cellobiose [extracellular space] -> Pyruvate [cytosol] + 6pgg c [cytosol]
   Genes: WP_072931699.1 and WP_072932579.1 and WP_072933180.1

62. L-Cysteinylglycine (Cys-Gly) transport via ABC system (periplasm)
   ATP [cytosol] + H2O [cytosol] + Cys-Gly [periplasm] -> ADP [cytosol] + Cys-Gly [cytosol] + H+ [cytosol] + Phosphate [cytosol]
   Genes: WP_072927662.1 and WP_072927664.1 and WP_072927665.1 and WP_072927667.1 and WP_072927669.1

63. Choline transport via proton symport (periplasm)
   Choline [periplasm] + H+ [periplasm] -> Choline [cytosol] + H+ [cytosol]
   Genes: WP_072925978.1

64. Chitobiose transport via PEP:Pyr PTS (periplasm)
   Phosphoenolpyruvate [cytosol] + N,N'-diacetylchitobiose [periplasm] -> Diacetylchitobiose-6-phosphate [cytosol] + Pyruvate [cytosol]
   Genes: WP_072933121.1

65. CITt kt
   Citrate [periplasm] + H+ [periplasm] -> Citrate [cytosol] + H+ [cytosol]
   Genes: WP_072928493.1 or WP_072929148.1

66. CO2 transporter via diffusion (periplasm)
   CO2 [periplasm] <-> CO2 [cytosol]
   Genes: none (spontaneous)

67. L-carnitine transport via ABC system (periplasm)
   ATP [cytosol] + H2O [cytosol] + L-Carnitine [periplasm] -> ADP [cytosol] + L-Carnitine [cytosol] + H+ [cytosol] + Phosphate [cytosol]
   Genes: WP_072926805.1 and WP_072926807.1 and WP_072926809.1

68. L-carnitine outward transport (H+ antiport)
   L-Carnitine [periplasm] + H+ [periplasm] <-> L-Carnitine [cytosol] + H+ [cytosol]
   Genes: WP_072928123.1 or WP_072928670.1

69. D-carnitine transport via ABC system (periplasm)
   ATP [cytosol] + H2O [cytosol] + D-Carnitine [periplasm] -> ADP [cytosol] + D-Carnitine [cytosol] + H+ [cytosol] + Phosphate [cytosol]
   Genes: WP_072926805.1 and WP_072926807.1 and WP_072926809.1

70. D-carnitine outward transport (H+ antiport)
   D-Carnitine [periplasm] + H+ [periplasm] <-> D-Carnitine [cytosol] + H+ [cytosol]
   Genes: WP_072928123.1 or WP_072928670.1

71. Cytosine transport in via proton symport (periplasm)
   Cytosine [periplasm] + H+ [periplasm] -> Cytosine [cytosol] + H+ [cytosol]

72. Crotonobetaine transport via ABC system (periplasm)
   ATP [cytosol] + H2O [cytosol] + Crotonobetaine [periplasm] -> ADP [cytosol] + Crotonobetaine [cytosol] + H+ [cytosol] + Phosphate [cytosol]
   Genes: WP_072926805.1 and WP_072926807.1 and WP_072926809.1

73. Cronobetaine outward transport (H+ antiport)
   Crotonobetaine [periplasm] + H+ [periplasm] <-> Crotonobetaine [cytosol] + H+ [cytosol]
   Genes: WP_072928123.1 or WP_072928670.1

74. Cyanate transport via proton symport (periplasm)
   Cyanate [periplasm] + H+ [periplasm] -> Cyanate [cytosol] + H+ [cytosol]
   Genes: WP_072932189.1

75. D-cysteine uptake via ABC system (periplasm)
   ATP [cytosol] + H2O [cytosol] + D-Cysteine [periplasm] -> ADP [cytosol] + D-Cysteine [cytosol] + H+ [cytosol] + Phosphate [cytosol]

76. Cytidine transport in via proton symport (periplasm)
   Cytidine [periplasm] + H+ [periplasm] <-> Cytidine [cytosol] + H+ [cytosol]
   Genes: WP_072928413.1 or WP_072933146.1

77. Deoxyadenosine transport in via proton symport (periplasm)
   Deoxyadenosine [periplasm] + H+ [periplasm] -> Deoxyadenosine [cytosol] + H+ [cytosol]
   Genes: WP_072933146.1

78. D-alanine transport in via proton symport (periplasm)
   D-Alanine [periplasm] + H+ [periplasm] -> D-Alanine [cytosol] + H+ [cytosol]
   Genes: WP_072925603.1 or WP_072931288.1

79. M-diaminopimelic acid ABC transport (periplasm)
   ATP [cytosol] + H2O [cytosol] + Meso-2,6-Diaminoheptanedioate [periplasm] -> Meso-2,6-Diaminoheptanedioate [cytosol] + ADP [cytosol] + H+ [cytosol] + Phosphate [cytosol]

80. Deoxycytidine transport in via proton symport (periplasm)
   Deoxycytidine [periplasm] + H+ [periplasm] -> Deoxycytidine [cytosol] + H+ [cytosol]
   Genes: WP_072933146.1

81. 2-dehydro-3-deoxy-D-gluconate transport via proton symport, reversible (periplasm)
   2-Dehydro-3-deoxy-D-gluconate [periplasm] + H+ [periplasm] <-> 2-Dehydro-3-deoxy-D-gluconate [cytosol] + H+ [cytosol]
   Genes: WP_072933030.1

82. Dihydroxyacetone transport via facilitated diffusion (periplasm)
   Dihydroxyacetone [periplasm] <-> Dihydroxyacetone [cytosol]

83. D-lactate transport via proton symport (periplasm)
   H+ [periplasm] + D-Lactate [periplasm] <-> H+ [cytosol] + D-Lactate [cytosol]

84. D-serine transport in via proton symport (periplasm)
   H+ [periplasm] + D-Serine [periplasm] -> H+ [cytosol] + D-Serine [cytosol]
   Genes: WP_072925603.1 or WP_072931288.1

85. Deoxyuridine transport in via proton symport (periplasm)
   Deoxyuridine [periplasm] + H+ [periplasm] -> Deoxyuridine [cytosol] + H+ [cytosol]
   Genes: WP_072933146.1

86. 1-deoxy-d-xyluose transport
   H+ [periplasm] + 1-deoxy-D-xylulose [periplasm] -> 1-deoxy-D-xylulose [cytosol] + H+ [cytosol]

87. Ethanolamine transport in via proton symport
   Ethanolamine [periplasm] + H+ [periplasm] -> Ethanolamine [cytosol] + H+ [cytosol]

88. Ethanesulfonate transport via ABC system (periplasm)
   ATP [cytosol] + H2O [cytosol] + Ethanesulfonate [periplasm] -> ADP [cytosol] + Ethanesulfonate [cytosol] + H+ [cytosol] + Phosphate [cytosol]
   Genes: (WP_072925719.1 and WP_072925721.1 and WP_072928088.1) or (WP_072925719.1 and WP_072925721.1 and WP_079205146.1)

89. Ethanol reversible transport via diffusion (periplasm)
   Ethanol [periplasm] <-> Ethanol [cytosol]
   Genes: none (spontaneous)

90. Fructose-6-phosphate transport via phosphate antiport (periplasm)
   2 Phosphate [cytosol] + D-Fructose 6-phosphate [periplasm] -> D-Fructose 6-phosphate [cytosol] + 2 Phosphate [periplasm]

91. Formaldehyde transport via diffusion (periplasm)
   Formaldehyde [periplasm] <-> Formaldehyde [cytosol]
   Genes: none (spontaneous)

92. Iron (II) transport via ABC system (GTP) (periplasm)
   GTP [cytosol] + H2O [cytosol] + Fe2+ [periplasm] -> Fe2+ [cytosol] + GDP [cytosol] + H+ [cytosol] + Phosphate [cytosol]
   Genes: WP_072931143.1

93. Iron (III) transport via ABC system (GTP) (periplasm)
   GTP [cytosol] + H2O [cytosol] + Fe3+ [periplasm] -> Fe3+ [cytosol] + GDP [cytosol] + H+ [cytosol] + Phosphate [cytosol]
   Genes: WP_072931143.1

94. Enterochelin transport2 via ABC system periplasm
   ATP [cytosol] + Enterochelin [cytosol] + H2O [cytosol] -> ADP [cytosol] + H+ [cytosol] + Phosphate [cytosol] + Enterochelin [periplasm]
   Genes: WP_072930455.1

95. Enterochelin transport (secretion)
   Enterochelin [cytosol] + H+ [periplasm] -> H+ [cytosol] + Enterochelin [periplasm]
   Genes: WP_072932340.1

96. Formamide transport
   Formamide [cytosol] <-> Formamide [periplasm]

97. Fructose transport via PEP:Pyr PTS (f6p generating) (periplasm)
   Phosphoenolpyruvate [cytosol] + D-Fructose [periplasm] -> D-Fructose 6-phosphate [cytosol] + Pyruvate [cytosol]
   Genes: (WP_072925237.1 and WP_072925241.1 and WP_072925243.1 and WP_072933123.1) or (WP_072925237.1 and WP_072925241.1 and WP_072925243.1 and WP_072933121.1 and WP_072933123.1)

98. D-fructose transport via PEP:Pyr PTS (periplasm)
   Phosphoenolpyruvate [cytosol] + D-Fructose [periplasm] -> D-Fructose 1-phosphate [cytosol] + Pyruvate [cytosol]
   Genes: (WP_072932883.1 and WP_072932887.1 and WP_072933123.1) or (WP_072932883.1 and WP_072932887.1 and WP_072933121.1 and WP_072933123.1)

99. D-fructuronate transport via proton symport, reversible (periplasm)
   D-Fructuronate [periplasm] + H+ [periplasm] <-> D-Fructuronate [cytosol] + H+ [cytosol]

100. L-fucose transport via proton symport (periplasm)
   L-Fucose [periplasm] + H+ [periplasm] <-> L-Fucose [cytosol] + H+ [cytosol]
   Genes: WP_072931842.1

101. Fumarate transport via proton symport (2 H) (periplasm)
   Fumarate [periplasm] + 2 H+ [periplasm] -> Fumarate [cytosol] + 2 H+ [cytosol]
   Genes: WP_072927902.1

102. Succinate:fumarate antiporter (periplasm)
   Succinate [cytosol] + Fumarate [periplasm] <-> Fumarate [cytosol] + Succinate [periplasm]
   Genes: WP_072926975.1 or WP_072928421.1

103. Succinate transport via proton symport (2 H) (periplasm)
   2 H+ [periplasm] + Succinate [periplasm] -> 2 H+ [cytosol] + Succinate [cytosol]
   Genes: WP_072927902.1

104. Tartrate/succinate antiporter (periplasm)
   Succinate [cytosol] + L-tartrate [periplasm] <-> L-tartrate [cytosol] + Succinate [periplasm]
   Genes: WP_072929479.1

105. Succintate transport via proton symport (3 H) (periplasm)
   3 H+ [periplasm] + Succinate [periplasm] -> 3 H+ [cytosol] + Succinate [cytosol]
   Genes: WP_072926975.1

106. Fumarate transport via proton symport (3 H) (periplasm)
   Fumarate [periplasm] + 3 H+ [periplasm] -> Fumarate [cytosol] + 3 H+ [cytosol]
   Genes: WP_072926975.1 or WP_072928421.1

107. Sn-glycerol-3-phosphocholine transport via ABC system (periplasm)
   ATP [cytosol] + H2O [cytosol] + Sn-Glycero-3-phosphocholine [periplasm] -> ADP [cytosol] + Sn-Glycero-3-phosphocholine [cytosol] + H+ [cytosol] + Phosphate [cytosol]
   Genes: (WP_072931355.1 and WP_072931391.1 and WP_072931393.1 and WP_072931395.1) or (WP_072931391.1 and WP_072931393.1 and WP_072931395.1 and WP_072931397.1)

108. Sn-glycerol-3-phosphoethanolamine transport via ABC system (periplasm)
   ATP [cytosol] + H2O [cytosol] + Sn-Glycero-3-phosphoethanolamine [periplasm] -> ADP [cytosol] + Sn-Glycero-3-phosphoethanolamine [cytosol] + H+ [cytosol] + Phosphate [cytosol]
   Genes: (WP_072931355.1 and WP_072931391.1 and WP_072931393.1 and WP_072931395.1) or (WP_072931391.1 and WP_072931393.1 and WP_072931395.1 and WP_072931397.1)

109. Sn-glycerol-3-phosphoglycerol transport via ABC system (periplasm)
   ATP [cytosol] + H2O [cytosol] + Glycerophosphoglycerol [periplasm] -> ADP [cytosol] + Glycerophosphoglycerol [cytosol] + H+ [cytosol] + Phosphate [cytosol]
   Genes: (WP_072931355.1 and WP_072931391.1 and WP_072931393.1 and WP_072931395.1) or (WP_072931391.1 and WP_072931393.1 and WP_072931395.1 and WP_072931397.1)

110. Sn-glycerol-3-phosphoethanolamine transport via ABC system (periplasm)
   ATP [cytosol] + H2O [cytosol] + Sn-Glycero-3-phospho-1-inositol [periplasm] -> ADP [cytosol] + Sn-Glycero-3-phospho-1-inositol [cytosol] + H+ [cytosol] + Phosphate [cytosol]
   Genes: (WP_072931355.1 and WP_072931391.1 and WP_072931393.1 and WP_072931395.1) or (WP_072931391.1 and WP_072931393.1 and WP_072931395.1 and WP_072931397.1)

111. Sn-glycerol-3-phosphoserine transport via ABC system (periplasm)
   ATP [cytosol] + H2O [cytosol] + Glycerophosphoserine [periplasm] -> ADP [cytosol] + Glycerophosphoserine [cytosol] + H+ [cytosol] + Phosphate [cytosol]
   Genes: (WP_072931355.1 and WP_072931391.1 and WP_072931393.1 and WP_072931395.1) or (WP_072931391.1 and WP_072931393.1 and WP_072931395.1 and WP_072931397.1)

112. Glucose-6-phosphate transport via phosphate antiport (periplasm)
   2 Phosphate [cytosol] + D-Glucose 6-phosphate [periplasm] -> D-Glucose 6-phosphate [cytosol] + 2 Phosphate [periplasm]

113. D-galactose transport via ABC system (periplasm), EC 3.6.3.17
   ATP [cytosol] + H2O [cytosol] + D-Galactose [periplasm] -> ADP [cytosol] + D-Galactose [cytosol] + H+ [cytosol] + Phosphate [cytosol]
   Genes: WP_072925907.1 and WP_072925909.1 and WP_072925910.1

114. L-galactonate transport via proton symport (periplasm)
   L-Galactonate [periplasm] + H+ [periplasm] -> L-Galactonate [cytosol] + H+ [cytosol]
   Genes: WP_072928579.1

115. D-galactonate transport via proton symport (periplasm)
   D-Galactonate [periplasm] + H+ [periplasm] -> D-Galactonate [cytosol] + H+ [cytosol]
   Genes: WP_072929316.1

116. D-galactarte transport via proton symport, reversible (periplasm)
   D-Galactarate [periplasm] + H+ [periplasm] <-> D-Galactarate [cytosol] + H+ [cytosol]
   Genes: WP_072927589.1 or WP_079205266.1

117. D-galactose transport in via proton symport (periplasm)
   D-Galactose [periplasm] + H+ [periplasm] -> D-Galactose [cytosol] + H+ [cytosol]
   Genes: WP_072927369.1

118. Galactitol transport via PEP:Pyr PTS (periplasm)
   Phosphoenolpyruvate [cytosol] + Galactitol [periplasm] -> Galactitol 1-phosphate [cytosol] + Pyruvate [cytosol]
   Genes: WP_072926362.1 and WP_072926364.1 and WP_072926366.1 and WP_072933121.1 and WP_072933123.1

119. D-galacturonate transport via proton symport, reversible (periplasm)
   D-Galacturonate [periplasm] + H+ [periplasm] <-> D-Galacturonate [cytosol] + H+ [cytosol]
   Genes: WP_072926439.1 or WP_072931789.1

120. D-Glucosamine 6-phosphate transport via phosphate antiport (periplasm)
   2 Phosphate [cytosol] + D-Glucosamine 6-phosphate [periplasm] -> D-Glucosamine 6-phosphate [cytosol] + 2 Phosphate [periplasm]

121. D-glucosamine transport via PEP:Pyr PTS (periplasm)
   Phosphoenolpyruvate [cytosol] + D-Glucosamine [periplasm] -> D-Glucosamine 6-phosphate [cytosol] + Pyruvate [cytosol]
   Genes: (WP_072925237.1 and WP_072925241.1 and WP_072925243.1 and WP_072933123.1) or (WP_072925237.1 and WP_072925241.1 and WP_072925243.1 and WP_072933121.1 and WP_072933123.1)

122. D-glucose transport via ABC system (periplasm), EC 3.6.3.17
   ATP [cytosol] + H2O [cytosol] + D-Glucose [periplasm] -> ADP [cytosol] + D-Glucose [cytosol] + H+ [cytosol] + Phosphate [cytosol]
   Genes: WP_072925907.1 and WP_072925909.1 and WP_072925910.1

123. D-gluconate transport via proton symport, reversible (periplasm)
   D-Gluconate [periplasm] + H+ [periplasm] <-> D-Gluconate [cytosol] + H+ [cytosol]
   Genes: WP_072927894.1

124. D-glucose transport via PEP:Pyr PTS (periplasm)
   Phosphoenolpyruvate [cytosol] + D-Glucose [periplasm] -> D-Glucose 6-phosphate [cytosol] + Pyruvate [cytosol]
   Genes: (WP_072933119.1 and WP_072933123.1) or (WP_072925383.1 and WP_072933119.1 and WP_072933123.1) or (WP_072925237.1 and WP_072925241.1 and WP_072925243.1 and WP_072933123.1) or (WP_072925383.1 and WP_072933119.1 and WP_072933121.1 and WP_072933123.1) or (WP_072933119.1 and WP_072933121.1 and WP_072933123.1 and WP_072933202.1) or (WP_072925237.1 and WP_072925241.1 and WP_072925243.1 and WP_072933121.1 and WP_072933123.1)

125. D-glucarate transport via proton symport, reversible (periplasm)
   D-Glucarate [periplasm] + H+ [periplasm] <-> D-Glucarate [cytosol] + H+ [cytosol]
   Genes: WP_072927589.1 or WP_079205266.1

126. D-glucose transport in via proton symport (periplasm)
   D-Glucose [periplasm] + H+ [periplasm] -> D-Glucose [cytosol] + H+ [cytosol]
   Genes: WP_072927369.1

127. D-glucuronate transport via proton symport, reversible (periplasm)
   D-Glucuronate [periplasm] + H+ [periplasm] <-> D-Glucuronate [cytosol] + H+ [cytosol]
   Genes: WP_072926439.1 or WP_072931789.1 or WP_072933030.1

128. L-glutamine transport via ABC system (periplasm), EC 3.6.3.21
   ATP [cytosol] + H2O [cytosol] + L-Glutamine [periplasm] -> ADP [cytosol] + L-Glutamine [cytosol] + H+ [cytosol] + Phosphate [cytosol]
   Genes: (WP_072926778.1 and WP_072928619.1) or (WP_072926030.1 and WP_072926038.1 and WP_072926040.1)

129. L-glutamate transport via ABC system (periplasm), EC 3.6.3.21
   ATP [cytosol] + H2O [cytosol] + L-Glutamate [periplasm] -> ADP [cytosol] + L-Glutamate [cytosol] + H+ [cytosol] + Phosphate [cytosol]
   Genes: (WP_072926315.1 and WP_072926317.1 and WP_072926318.1 and WP_072926320.1) or (WP_072933374.1 and WP_072933376.1 and WP_072933378.1 and WP_072933380.1)

130. L-glutamate transport via proton symport, reversible (periplasm)
   L-Glutamate [periplasm] + H+ [periplasm] <-> L-Glutamate [cytosol] + H+ [cytosol]
   Genes: WP_072926944.1

131. Na+/glutamate symport (periplasm)
   L-Glutamate [periplasm] + Sodium [periplasm] -> L-Glutamate [cytosol] + Sodium [cytosol]
   Genes: WP_072931488.1

132. Glyceraldehyde facilitated diffusion (periplasm)
   D-Glyceraldehyde [periplasm] <-> D-Glyceraldehyde [cytosol]
   Genes: WP_072931589.1

133. Glycine betaine transport via ABC system (periplasm)
   ATP [cytosol] + H2O [cytosol] + Glycine betaine [periplasm] -> ADP [cytosol] + Glycine betaine [cytosol] + H+ [cytosol] + Phosphate [cytosol]
   Genes: WP_072926078.1 and WP_072926080.1

134. Glycine betaine transport via proton symport (periplasm)
   Glycine betaine [periplasm] + H+ [periplasm] -> Glycine betaine [cytosol] + H+ [cytosol]
   Genes: WP_072928123.1

135. Sn-Glycerol 2-phosphate transport via ABC system (periplasm)
   ATP [cytosol] + H2O [cytosol] + Glycerol 2-phosphate [periplasm] -> ADP [cytosol] + Glycerol 2-phosphate [cytosol] + H+ [cytosol] + Phosphate [cytosol]

136. Sn-Glycerol 3-phosphate transport via ABC system (periplasm), EC 3.6.3.20
   ATP [cytosol] + H2O [cytosol] + Glycerol 3-phosphate [periplasm] -> ADP [cytosol] + Glycerol 3-phosphate [cytosol] + H+ [cytosol] + Phosphate [cytosol]
   Genes: (WP_072931355.1 and WP_072931391.1 and WP_072931393.1 and WP_072931395.1) or (WP_072931391.1 and WP_072931393.1 and WP_072931395.1 and WP_072931397.1)

137. D-glycerate transport via proton symport, reversible (periplasm)
   (R)-Glycerate [periplasm] + H+ [periplasm] <-> (R)-Glycerate [cytosol] + H+ [cytosol]
   Genes: WP_072927589.1 or WP_079205266.1

138. Glycolate transport via sodium symport (periplasm)
   Glycolate [periplasm] + Sodium [periplasm] -> Glycolate [cytosol] + Sodium [cytosol]
   Genes: WP_072926939.1

139. Glycerol transport via channel (periplasm)
   Glycerol [cytosol] <-> Glycerol [periplasm]
   Genes: WP_072931589.1 (can also be spontaneous)

140. Glycine transport in via proton symport (periplasm)
   Glycine [periplasm] + H+ [periplasm] -> Glycine [cytosol] + H+ [cytosol]
   Genes: WP_072925603.1 or WP_072931288.1

141. Glycine transport in via sodium symport (periplasm)
   Glycine [periplasm] + Sodium [periplasm] -> Glycine [cytosol] + Sodium [cytosol]
   Genes: WP_072928668.1

142. Guanine transport in via proton symport (periplasm)
   Guanine [periplasm] + H+ [periplasm] -> Guanine [cytosol] + H+ [cytosol]
   Genes: WP_072931486.1

143. H2O transport via diffusion (periplasm)
   H2O [periplasm] <-> H2O [cytosol]
   Genes: none (spontaneous)

144. H2s transport (periplasm)
   Hydrogen sulfide [cytosol] -> Hydrogen sulfide [periplasm]
   Genes: none (spontaneous)

145. 3-hydroxycinnamic acid transport via proton symport, reversible (periplasm)
   3-hydroxycinnamic acid [periplasm] + H+ [periplasm] <-> 3-hydroxycinnamic acid [cytosol] + H+ [cytosol]

146. Hexanoate transport via proton symport, reversible (periplasm)
   H+ [periplasm] + Hexanoate (n-C6:0) [periplasm] <-> H+ [cytosol] + Hexanoate (n-C6:0) [cytosol]

147. L-histidine transport via ABC system (periplasm), EC 3.6.3.21
   ATP [cytosol] + H2O [cytosol] + L-Histidine [periplasm] -> ADP [cytosol] + H+ [cytosol] + L-Histidine [cytosol] + Phosphate [cytosol]
   Genes: (WP_072926778.1 and WP_072928619.1) or (WP_072930570.1 and WP_072930572.1 and WP_072930574.1 and WP_072930576.1) or (WP_072930570.1 and WP_072930572.1 and WP_072930574.1 and WP_072931099.1) or (WP_072933374.1 and WP_072933376.1 and WP_072933378.1 and WP_072933380.1)

148. L-histidine reversible transport via proton symport (periplasm)
   H+ [periplasm] + L-Histidine [periplasm] <-> H+ [cytosol] + L-Histidine [cytosol]
   Genes: WP_072928877.1

149. L-homoserineserine efflux via proton symport
   L-Homoserine [cytosol] + H+ [periplasm] -> H+ [cytosol] + L-Homoserine [periplasm]
   Genes: WP_072926011.1 or WP_072931328.1

150. 3-(3-hydroxyphenyl)propionate transport via proton symport, reversible (periplasm)
   3-(3-hydroxy-phenyl)propionate [periplasm] + H+ [periplasm] <-> 3-(3-hydroxy-phenyl)propionate [cytosol] + H+ [cytosol]

151. ICITt kt
   H+ [periplasm] + Isocitrate [periplasm] <-> H+ [cytosol] + Isocitrate [cytosol]
   Genes: WP_072928493.1 or WP_072929148.1

152. L-isoleucine transport via ABC system (periplasm)
   ATP [cytosol] + H2O [cytosol] + L-Isoleucine [periplasm] -> ADP [cytosol] + H+ [cytosol] + L-Isoleucine [cytosol] + Phosphate [cytosol]
   Genes: (WP_072933374.1 and WP_072933376.1 and WP_072933378.1 and WP_072933380.1) or (WP_072927938.1 and WP_072927940.1 and WP_072927941.1 and WP_072927943.1 and WP_072927945.1) or (WP_072931380.1 and WP_072931382.1 and WP_072931384.1 and WP_072931386.1 and WP_072931388.1)

153. L-isoleucine reversible transport via proton symport (periplasm)
   H+ [periplasm] + L-Isoleucine [periplasm] <-> H+ [cytosol] + L-Isoleucine [cytosol]
   Genes: WP_072926567.1